One subsystem of EMBL GEMs Bacteroides reticulotermitis JCM 10512, a genome-scale metabolic model of Bacteroides reticulotermitis JCM 10512: 4 reactions and 3 genes.
The model file names no subsystems; reactions are grouped by the subsystem or pathway that their identifiers have in BiGG, VMH, KEGG or MetaCyc, so a group may be only a fragment of its pathway.

1. DCMP deaminase, EC 3.5.4.12
   DCMP + H+ + H2O ⇌ DUMP + Ammonium  (cytosol)
   Genes: WP_044160114.1

2. ITP:cytidine 5'-phosphotransferase, EC 2.7.1.48
   Cytidine + ITP → CMP + H+ + IDP  (cytosol)
   Genes: WP_044161075.1

3. Nucleoside-triphosphatase (UTP), EC 3.6.1.5
   H2O + UTP → H+ + Phosphate + UDP  (cytosol)
   Genes: WP_044164779.1

4. Uridine kinase (ITP:Uridine), EC 2.7.1.48
   ITP + Uridine → H+ + IDP + UMP  (cytosol)
   Genes: WP_044161075.1

Subsystem: Pyrimidine metabolism